(R)-pantothenate biosynthesis in Microbacterium telephonicum

Class: Cofactor biosynthesis. Proteins placed by automatic annotation (unreviewed entries).

Sub-pathway: (R)-pantoate from 3-methyl-2-oxobutanoate
Step 1 of 2: 3-methyl-2-oxobutanoate hydroxymethyltransferase (EC 2.1.2.11). Genes: panB (C7474_0552, A0A498CA77)
  (6R)-5,10-methylene-5,6,7,8-tetrahydrofolate + 3-methyl-2-oxobutanoate + H2O = 2-dehydropantoate + (6S)-5,6,7,8-tetrahydrofolate [RHEA:11824]

Sub-pathway: (R)-pantothenate from (R)-pantoate and beta-alanine
Step 1 of 1: pantoate--beta-alanine ligase (AMP-forming) (EC 6.3.2.1). Genes: panC (C7474_0551, A0A498CKG2)
  (R)-pantoate + beta-alanine + ATP = (R)-pantothenate + AMP + diphosphate + H(+) [RHEA:10912]
